Organism: Punica granatum
Source: MapMan bin assignment (PLAZA 5.0)

Genes assigned to this bin (2):
- PGR102G1992
- PGR119G1964

MapMan bin: Cell wall organisation > lignin > monolignol biosynthesis > ferulate 5-hydroxylase (F5H)
Identifier: 21.6.1.6
Parent bin: Cell wall organisation > lignin > monolignol biosynthesis
